Acetyl-CoA biosynthesis in Thauera chlorobenzoica

Class: Metabolic intermediate biosynthesis. Proteins placed by automatic annotation (unreviewed entries).

Sub-pathway: acetyl-CoA from acetate
Step 1 of 2: acetate kinase (EC 2.7.2.1). Genes: ackA (Tchl_0765, A0A1H5UJP8)
  acetate + ATP = acetyl phosphate + ADP [RHEA:11352]
